Organism: Dysosmobacter welbionis. Proteins placed by automatic annotation (unreviewed entries).

Member: acyl phosphate:glycerol-3-phosphate acyltransferase (EC 2.3.1.275). Genes: plsY (EIO64_00955, A0A4D7AF19)
  an acyl phosphate + sn-glycerol 3-phosphate = a 1-acyl-sn-glycero-3-phosphate + phosphate [RHEA:34075]
Member: phosphate acyltransferase (EC 2.3.1.274). Genes: plsX (EIO64_15800, A0A4D7ASM4)
  a fatty acyl-[ACP] + phosphate = an acyl phosphate + holo-[ACP] [RHEA:42292]

Pathway: phospholipid metabolism (lipid metabolism) in Dysosmobacter welbionis.
